One subsystem of panAsp_v2 (panAsp-GEM), a genome-scale metabolic model of Aspergillus oryzae: 15 reactions.

reaction | equation | compartment | EC | gene rule | PMID
Ethanol plasma membrane transport | ethanol [extracellular] ⇌ ethanol [cytoplasm] | several | - | - | -
Methanol plasma membrane transport | methanol [extracellular] ⇌ methanol [cytoplasm] | several | - | - | -
Acetate plasma membrane transport | acetate [extracellular] ⇌ acetate [cytoplasm] | several | - | - | -
Formate plasma membrane transport | formate [extracellular] ⇌ formate [cytoplasm] | several | - | - | -
L-Lactate plasma membrane transport | (S)-lactate [extracellular] ⇌ (S)-lactate [cytoplasm] | several | - | - | -
Lactate plasma membrane transport | (R)-lactate [extracellular] ⇌ (R)-lactate [cytoplasm] | several | - | - | -
Pyruvate plasma membrane transport | pyruvate [extracellular] ⇌ pyruvate [cytoplasm] | several | - | - | -
Succinate plasma membrane transport | succinate [extracellular] ⇌ succinate [cytoplasm] | several | - | - | -
Malate plasma membrane transport | (S)-malate [extracellular] ⇌ (S)-malate [cytoplasm] | several | - | - | -
2-oxoglutarate plasma membrane transport | 2-oxoglutarate [extracellular] ⇌ 2-oxoglutarate [cytoplasm] | several | - | - | -
Citrate plasma membrane transport | citrate [extracellular] ⇌ citrate [cytoplasm] | several | - | - | -
Fumarate plasma membrane transport | fumarate [extracellular] ⇌ fumarate [cytoplasm] | several | - | - | -
Isocitrate plasma membrane transport | isocitrate [extracellular] ⇌ isocitrate [cytoplasm] | several | - | - | -
Oxalate plasma membrane transport | oxalate [extracellular] ⇌ oxalate [cytoplasm] | several | - | - | -
Oxaloacetate plasma membrane transport | oxaloacetate [extracellular] ⇌ oxaloacetate [cytoplasm] | several | - | - | -

Subsystem: Transport, plasma membrane (Alcohols and acids)